Organism: Selaginella moellendorffii
Source: MapMan bin assignment (PLAZA 5.0)

Component COX11 (1):
SMO169G0145

Component COX15 (1):
SMO353G0004

Component COX16 (2):
SMO232G0066, SMO241G0021

Component COX17 (1):
SMO358G0354

Membrane insertase component COX18/Oxa1 (1):
SMO367G0818

Component COX19 (1):
SMO271G0187

Component SURF1 (1):
SMO147G0391

Metallochaperone component HCC/SCO1 (3):
SMO234G0008, SMO353G0058, SMO367G1021

MapMan bin: Cellular respiration > oxidative phosphorylation > cytochrome c oxidase complex > accessory assembly components
Identifier: 2.4.5.2
Parent bin: Cellular respiration > oxidative phosphorylation > cytochrome c oxidase complex
Child terms with annotated genes: Cellular respiration > oxidative phosphorylation > cytochrome c oxidase complex > accessory assembly components > component COX11 (1); Cellular respiration > oxidative phosphorylation > cytochrome c oxidase complex > accessory assembly components > component COX15 (1); Cellular respiration > oxidative phosphorylation > cytochrome c oxidase complex > accessory assembly components > component COX16 (2); Cellular respiration > oxidative phosphorylation > cytochrome c oxidase complex > accessory assembly components > component COX17 (1); Cellular respiration > oxidative phosphorylation > cytochrome c oxidase complex > accessory assembly components > membrane insertase component COX18/Oxa1 (1); Cellular respiration > oxidative phosphorylation > cytochrome c oxidase complex > accessory assembly components > component COX19 (1); Cellular respiration > oxidative phosphorylation > cytochrome c oxidase complex > accessory assembly components > component SURF1 (1); Cellular respiration > oxidative phosphorylation > cytochrome c oxidase complex > accessory assembly components > metallochaperone component HCC/SCO1 (3)
